Organism: Inhella inkyongensis. Proteins placed by automatic annotation (unreviewed entries).

Sub-pathway: FMN from riboflavin (ATP route)
Step 1 of 1: riboflavin kinase (EC 2.7.1.26); FAD synthase (EC 2.7.7.2). Genes: HNQ51_003508 (A0A840S6U1)
  riboflavin + ATP = FMN + ADP + H(+) [RHEA:14357]
  FMN + ATP + H(+) = FAD + diphosphate [RHEA:17237]

Pathway: FMN biosynthesis (cofactor biosynthesis) in Inhella inkyongensis.
